Clusters of the STRING functional association network
Organism: Enterococcus faecium

Oxidoreductase activity, acting on a sulfur group of donors, NAD(P) as acceptor: Gor, ahpC, ahpF, bsaA, gor
DDE transposase sub-family, and Transposition: AOM14741.1, AOM14919.1, AOM14920.1, AOM14921.1, AOM14975.1, AOM15133.1, AOM15207.1, AOM15212.1, AOM15213.1, brnQ, AOM15268.1, AOM15269.1, AOM15313.1, AOM15407.1, AOM15408.1, AOM15419.1, AOM15677.1, AOM15678.1, AOM15963.1, AOM15964.1, AOM16055.1, AOM16056.1, AOM16057.1, AOM16058.1, AOM16130.1, AOM16174.1, AOM16175.1, AOM16176.1, AOM16184.1, AOM16185.1, AOM16415.1, AOM16497.1, AOM16696.1, AOM16796.1, AOM16892.1, AOM16962.1, AOM16998.1, AOM17643.1, AOM17234.1, AOM17353.1
DDE transposase sub-family, and Transposition: AOM14741.1, AOM14919.1, AOM14920.1, AOM14921.1, AOM14975.1, AOM15133.1, AOM15207.1, AOM15212.1, AOM15213.1, brnQ, AOM15268.1, AOM15269.1, AOM15313.1, AOM15407.1, AOM15408.1, AOM15419.1, AOM15677.1, AOM15678.1, AOM15963.1, AOM15964.1, AOM16130.1, AOM16184.1, AOM16185.1, AOM16415.1, AOM16497.1, AOM16696.1, AOM16796.1, AOM16892.1, AOM16962.1, AOM16998.1, AOM17643.1, AOM17234.1, AOM17353.1
DDE transposase sub-family, and Transposition: AOM14741.1, AOM14919.1, AOM14920.1, AOM14921.1, AOM14975.1, AOM15133.1, AOM15207.1, AOM15212.1, AOM15213.1, brnQ, AOM15313.1, AOM15407.1, AOM15408.1, AOM15419.1, AOM15963.1, AOM15964.1, AOM16130.1, AOM16415.1, AOM16497.1, AOM16696.1, AOM16796.1, AOM16892.1, AOM16962.1, AOM16998.1, AOM17643.1, AOM17234.1, AOM17353.1
Mixed, incl. DDE transposase sub-family, and Transposase IS204/IS1001/IS1096/IS1165, DDE domain: AOM14741.1, AOM14919.1, AOM14920.1, AOM14921.1, AOM14975.1, AOM15207.1, AOM15313.1, AOM15407.1, AOM15408.1, AOM15419.1, AOM16130.1, AOM16415.1, AOM16497.1, AOM16696.1, AOM16796.1, AOM16892.1, AOM16998.1, AOM17643.1, AOM17234.1, AOM17353.1
DDE transposase sub-family, and Transposase IS204/IS1001/IS1096/IS1165, DDE domain: AOM14975.1, AOM15207.1, AOM15313.1, AOM15407.1, AOM15408.1, AOM15419.1, AOM16415.1, AOM16696.1, AOM16796.1, AOM16892.1, AOM17643.1, AOM17234.1, AOM17353.1
Mixed, incl. Zinc-finger of transposase IS204/IS1001/IS1096/IS1165, and Transposase IS204/IS1001/IS1096/IS1165, DDE domain: AOM14975.1, AOM15207.1, AOM15313.1, AOM15407.1, AOM15408.1, AOM16415.1, AOM16796.1, AOM16892.1
DDE transposase sub-family: AOM15419.1, AOM16696.1, AOM17643.1, AOM17234.1, AOM17353.1
Transposase IS204/IS1001/IS1096/IS1165, DDE domain, and Helix-turn-helix domain of transposase family ISL3: AOM14741.1, AOM14919.1, AOM14920.1, AOM14921.1, AOM16497.1
Mixed, incl. Zinc-finger of transposase IS204/IS1001/IS1096/IS1165, and IS66 Orf2 like protein: AOM14837.1, AOM14838.1, tnpB, AOM14840.1, AOM14841.1, AOM15007.1, AOM15008.1, AOM15009.1, AOM17565.1, AOM15305.1, AOM15306.1, AOM15307.1, yhhX, AOM15848.1, AOM15849.1, AOM15850.1, ybbH_2, AOM17547.1, AOM17548.1, AOM17549.1, AOM17550.1
Mixed, incl. IS66 Orf2 like protein, and IS66 C-terminal element: AOM14837.1, AOM14838.1, tnpB, AOM14840.1, AOM14841.1, AOM15007.1, AOM15008.1, AOM15009.1, AOM17565.1, AOM15305.1, AOM15306.1, AOM15307.1, AOM17547.1, AOM17548.1, AOM17549.1, AOM17550.1
Mixed, incl. IS66 Orf2 like protein, and IS66 C-terminal element: AOM15305.1, AOM15306.1, AOM15307.1, AOM17547.1, AOM17548.1, AOM17549.1, AOM17550.1
Transposase IS66, Orf2, and Zinc-finger of transposase IS204/IS1001/IS1096/IS1165: AOM14837.1, AOM14838.1, tnpB, AOM14840.1, AOM14841.1
Mixed, incl. Gfo/Idh/MocA-like oxidoreductase, C-terminal, and RpiR-like, SIS domain: yhhX, AOM15848.1, AOM15849.1, AOM15850.1, ybbH_2
Mixed, incl. Transposase IS200 like, and Transposase IS204/IS1001/IS1096/IS1165, DDE domain: AOM15016.1, AOM15019.1, AOM15020.1, AOM16524.1, AOM16525.1
Mixed, incl. Alpha/beta hydrolase fold-1, and Domain of unknown function DUF2179: AOM15629.1, AOM15630.1, AOM15631.1, AOM15632.1, AOM15633.1, AOM15634.1, AOM15635.1, AOM15731.1, AOM15732.1, AOM15733.1
Mixed, incl. Alpha/beta hydrolase fold-1, and Domain of unknown function DUF2179: AOM15631.1, AOM15632.1, AOM15633.1, AOM15634.1, AOM15635.1
Mixed, incl. DinB/YfiT-like putative metalloenzymes, and Response to inorganic substance: AOM17558.1, AOM14753.1, AOM17559.1, AOM17597.1, AOM15946.1, AOM15947.1, AOM15948.1
Mostly uncharacterized, incl. Transposase IS200 like, and DDE transposase sub-family: AOM14868.1, AOM14869.1, AOM14870.1, AOM14871.1, AOM14872.1, AOM14873.1, AOM16798.1, AOM16799.1, AOM16960.1, AOM16961.1, AOM17256.1, AOM17260.1
Mixed, incl. MucBP domain, and Signal: AOM14868.1, AOM14869.1, AOM14870.1, AOM14871.1, AOM14872.1, AOM14873.1
Mixed, incl. Helicase: AOM14963.1, AOM14964.1, AOM14965.1, AOM14966.1, AOM14967.1
Mixed, incl. Rhodanese-like domain superfamily, and Response to superoxide: cdr_1, sodA_1, PpiB, AOM16539.1, cdr_2, AOM17094.1
Base excision repair, and Cation/H+ exchanger: nfo_2, MdlA, MdlB, nth, napA, xthA
Mixed, incl. GTP binding domain, and AAA domain: AOM14739.1, AOM14898.1, AOM17016.1, mnmE, gidA_2, rsmG, soj, parB, AOM17021.1, ychF, AOM17023.1
Mixed, incl. TGS-like, and AAA domain: soj, parB, AOM17021.1, ychF, AOM17023.1
Mixed, incl. Peptidase complex, and DNA integration: rbgA, rnhB, dprA, topA, gid, xerC, hslV, hslU, codY, GalM4
Mixed, incl. Ribonuclease HII, and DNA topoisomerase, type IA: rbgA, rnhB, dprA, topA, gid
Peptidase complex, and DNA integration: xerC, hslV, hslU, codY, GalM4
Mixed, incl. Glycerophospholipid metabolism, and Peptidase M16, C-terminal: AOM15052.1, ugpQ, miaA, hflX, cls, gpsA, AOM15208.1, ZurR, GatB2, PhoH, AOM15216.1, ybeY, DgkA2, era, recO_1, cls-2, mprF, plsY, DgkA, eep_1, cdsA, uppS_1, glpQ, glnR, PgsA, plsX, truA-2, YueF, AOM17181.1, AOM17182.1, pgsA, yfaY, mprF-3, plsC, gpsA-2
Mixed, incl. Glycerophospholipid metabolism, and Peptidase M16, C-terminal: AOM15052.1, ugpQ, miaA, hflX, cls, gpsA, cls-2, mprF, plsY, DgkA, eep_1, cdsA, uppS_1, glpQ, glnR, PgsA, plsX, truA-2, YueF, AOM17181.1, AOM17182.1, pgsA, yfaY, mprF-3, plsC, gpsA-2
Glycerophospholipid metabolism, and Peptidase M16, C-terminal: cls, gpsA, cls-2, mprF, plsY, DgkA, eep_1, cdsA, uppS_1, glpQ, PgsA, plsX, truA-2, YueF, AOM17181.1, AOM17182.1, pgsA, yfaY, mprF-3, plsC, gpsA-2
Mixed, incl. Phosphatidylglycerol metabolic process, and Peptidase M16, C-terminal: cls, cls-2, mprF, glpQ, PgsA, YueF, AOM17181.1, AOM17182.1, pgsA, yfaY, mprF-3
Phosphatidylglycerol metabolic process, and Phosphatidylglycerol lysyltransferase, C-terminal: cls, cls-2, mprF, glpQ, PgsA, mprF-3
Peptidase M16, C-terminal, and CDP-alcohol phosphatidyltransferase: YueF, AOM17181.1, AOM17182.1, pgsA, yfaY
Phospholipid metabolism, and O-acyltransferase activity: gpsA, plsY, DgkA, plsX, plsC, gpsA-2
Mixed, incl. Phosphoric diester hydrolase activity, and MerR transcriptional regulator: AOM15052.1, ugpQ, miaA, hflX, glnR
K Homology domain, and Bacterial nucleoid: PhoH, ybeY, DgkA2, era, recO_1
Mixed, incl. GDP metabolic process, and Thiamine metabolism: KdpA, gla_1, AOM17197.1, AOM17198.1, AOM17199.1, YicC, AOM17201.1, AOM17202.1, AOM17203.1, AOM17204.1, gmk_1, priA, def-2, Sun, stp_3, pknB, rsgA, thiN
Mixed, incl. GDP metabolic process, and Thiamine metabolism: KdpA, gla_1, gmk_1, priA, def-2, Sun, stp_3, pknB, rsgA, thiN
Thiamine metabolism, and NusB family: Sun, stp_3, pknB, rsgA, thiN
